Organism: Lomentospora prolificans. Proteins placed by automatic annotation (unreviewed entries).

Member: phosphatidylethanolamine N-methyltransferase (EC 2.1.1.17). Genes: jhhlp_003496 (A0A2N3N8V9)
  a 1,2-diacyl-sn-glycero-3-phosphoethanolamine + S-adenosyl-L-methionine = a 1,2-diacyl-sn-glycero-3-phospho-N-methylethanolamine + S-adenosyl-L-homocysteine + H(+) [RHEA:11164]
Member: phosphatidyl-N-methylethanolamine N-methyltransferase (EC 2.1.1.71). Genes: jhhlp_003308 (A0A2N3NGH7)
  a 1,2-diacyl-sn-glycero-3-phospho-N-methylethanolamine + S-adenosyl-L-methionine = a 1,2-diacyl-sn-glycero-3-phospho-N,N-dimethylethanolamine + S-adenosyl-L-homocysteine + H(+) [RHEA:32735]
  a 1,2-diacyl-sn-glycero-3-phospho-N,N-dimethylethanolamine + S-adenosyl-L-methionine = a 1,2-diacyl-sn-glycero-3-phosphocholine + S-adenosyl-L-homocysteine + H(+) [RHEA:32739]

Pathway: phosphatidylcholine biosynthesis (phospholipid metabolism) in Lomentospora prolificans.
